Organism: Secundilactobacillus paracollinoides. Proteins placed by automatic annotation (unreviewed entries).

Sub-pathway: 5-phospho-alpha-D-ribose 1-diphosphate from D-ribose 5-phosphate (route I)
Step 1 of 1: ribose-phosphate diphosphokinase (EC 2.7.6.1). Genes: prs (AYR63_00640, A0A1B2IUT9), prs (AYR63_11530, A0A1B2J064)
  D-ribose 5-phosphate + ATP = 5-phospho-alpha-D-ribose 1-diphosphate + AMP + H(+) [RHEA:15609]

Not placed at a step:
Member: phosphopentomutase (EC 5.4.2.7). Genes: deoB (AYR63_00950, A0A1B2IUV6)
  alpha-D-ribose 1-phosphate = D-ribose 5-phosphate [RHEA:18793]
  2-deoxy-alpha-D-ribose 1-phosphate = 2-deoxy-D-ribose 5-phosphate [RHEA:27658]

Pathway: 5-phospho-alpha-D-ribose 1-diphosphate biosynthesis (metabolic intermediate biosynthesis) in Secundilactobacillus paracollinoides.
